A KEGG organism pathway
Organism: Ictalurus punctatus (channel catfish) (Eukaryotes > Animals > Fishes > Siluriformes)
Derived from the reference map by orthology, which does not show that the pathway is active here.

Reaction sequence 1
(1) Propanoyl-CoA => (S)-Methylmalonyl-CoA. ATP + Propanoyl-CoA + HCO3- <=> ADP + Orthophosphate + (S)-Methylmalonyl-CoA (R01859, EC 6.4.1.3). Catalysed by propionyl-CoA carboxylase alpha subunit: pcca (108258489); propionyl-CoA carboxylase beta subunit: pccb (108278028).
(2) (S)-Methylmalonyl-CoA => (R)-Methylmalonyl-CoA. (R)-Methylmalonyl-CoA <=> (S)-Methylmalonyl-CoA (R02765, EC 5.1.99.1). Catalysed by methylmalonyl-CoA/ethylmalonyl-CoA epimerase: mcee (108259323).
(3) (R)-Methylmalonyl-CoA <=> Succinyl-CoA (R00833, EC 5.4.99.2). Catalysed by methylmalonyl-CoA mutase: mmut (108258051).

Reaction sequence 2 (genes listed for only part of it)
(1) D-Ribulose 1,5-bisphosphate => 2-Phosphoglycolate + 3-Phospho-D-glycerate. Reaction R03140. No gene is listed for this step.
(2) 2-Phosphoglycolate => Glycolate. 2-Phosphoglycolate + H2O <=> Glycolate + Orthophosphate (R01334, EC 3.1.3.18). Catalysed by phosphoglycolate phosphatase: pgp (108274162).
(3) Glycolate + Oxygen <=> Glyoxylate + Hydrogen peroxide (R00475, EC 1.1.3.15). Catalysed by (S)-2-hydroxy-acid oxidase: hao2 (108266534), hao1 (108270214).
(4) Hydrogen peroxide => Oxygen. 2 Hydrogen peroxide <=> Oxygen + 2 H2O (R00009, EC 1.11.1.6). Catalysed by catalase: cat (108275217).
(5) From the product of step 3: Glyoxylate + L-Glutamate => 2-Oxoglutarate + Glycine. Glycine + 2-Oxoglutarate <=> Glyoxylate + L-Glutamate (R00372, EC 2.6.1.44). Catalysed by alanine-glyoxylate transaminase / (R)-3-amino-2-methylpropionate-pyruvate transaminase: agxt2 (108279281); alanine-glyoxylate transaminase / serine-glyoxylate transaminase / serine-pyruvate transaminase: agxta (108272030), agxtb (108278136).
- Alternative to step 5: Glyoxylate => Glycine. L-Alanine + Glyoxylate <=> Pyruvate + Glycine (R00369, EC 2.6.1.44). Catalysed by alanine-glyoxylate transaminase / (R)-3-amino-2-methylpropionate-pyruvate transaminase: agxt2; alanine-glyoxylate transaminase / serine-glyoxylate transaminase / serine-pyruvate transaminase: agxta, agxtb.
(6) Glycine => L-Serine. 5,10-Methylenetetrahydrofolate + Glycine + H2O <=> Tetrahydrofolate + L-Serine (R00945, EC 2.1.2.1). Catalysed by glycine hydroxymethyltransferase: 108257062, 108257064, shmt2 (108272046).
(7) L-Serine + Glyoxylate <=> Hydroxypyruvate + Glycine (R00588, EC 2.6.1.45). Catalysed by alanine-glyoxylate transaminase / serine-glyoxylate transaminase / serine-pyruvate transaminase: agxta, agxtb.
(8) Hydroxypyruvate => D-Glycerate. D-Glycerate + NAD+ <=> Hydroxypyruvate + NADH + H+ (R01388, EC 1.1.1.81). Catalysed by glyoxylate/hydroxypyruvate reductase: grhpra (100528185), grhprb (108260755). Alternatively: D-Glycerate + NADP+ <=> Hydroxypyruvate + NADPH + H+ (R01392, EC 1.1.1.79, 1.1.1.81). Catalysed by glyoxylate/hydroxypyruvate reductase: grhpra, grhprb.
(9) D-Glycerate => 3-Phospho-D-glycerate. Reaction R01514. No gene is listed for this step.
(10) From the product of step 7: Glycine => Ammonia. Glycine + Tetrahydrofolate + NAD+ <=> 5,10-Methylenetetrahydrofolate + Ammonia + CO2 + NADH + H+ (R01221, EC 1.4.1.27). Catalysed by glycine cleavage system P protein (glycine dehydrogenase): gldc (108255661); dihydrolipoyl dehydrogenase: dldh (108275299); glycine cleavage system T protein (aminomethyltransferase): amt (108265911); glycine cleavage system H protein: gcsha (100528957), gcshb (108270992).

Reaction sequence 3 (genes listed for only part of it)
(1) Acetyl-CoA + Oxaloacetate <=> Citrate. Citrate + CoA <=> Acetyl-CoA + H2O + Oxaloacetate (R00351, EC 2.3.3.1). Catalysed by citrate synthase: cs (108276119).
(2) Citrate <=> cis-Aconitate. Citrate <=> cis-Aconitate + H2O (R01325, EC 4.2.1.3). Catalysed by aconitate hydratase: aco1 (108267742), aco2 (108273913).
(3) cis-Aconitate <=> Isocitrate. Isocitrate <=> cis-Aconitate + H2O (R01900, EC 4.2.1.3). Catalysed by aconitate hydratase: aco1, aco2.
(4) Isocitrate => Glyoxylate. Reaction R00479. No gene is listed for this step.
(5) Acetyl-CoA + Glyoxylate => (S)-Malate. Reaction R00472 or R00473 then R10612. No gene is listed for this step.
(6) (S)-Malate <=> Oxaloacetate. (S)-Malate + NAD+ <=> Oxaloacetate + NADH + H+ (R00342, EC 1.1.1.37). Catalysed by malate dehydrogenase: mdh1aa (108258652), mdh1ab (108269785); malate dehydrogenase: mdh2 (100528931).

Further reactions
- Acetyl-CoA => Acetoacetyl-CoA. 2 Acetyl-CoA <=> CoA + Acetoacetyl-CoA (R00238, EC 2.3.1.9). Catalysed by acetyl-CoA C-acetyltransferase: acat2 (100528074), acat1 (108276917).
- (2S)-Ethylmalonyl-CoA <=> (2R)-Ethylmalonyl-CoA (R09979, EC 5.1.99.1). Catalysed by methylmalonyl-CoA/ethylmalonyl-CoA epimerase: mcee.
- Glycolate <=> Glyoxylate. Glycolate + NADP+ <=> Glyoxylate + NADPH + H+ (R00465, EC 1.1.1.79). Catalysed by glyoxylate/hydroxypyruvate reductase: grhpra, grhprb.
- L-Glutamate => L-Glutamine. ATP + L-Glutamate + Ammonia <=> ADP + Orthophosphate + L-Glutamine (R00253, EC 6.3.1.2). Catalysed by glutamine synthetase: 108271536, glulb (108272186), 108278589, glula (108280762).
- Hydroxypyruvate <=> 2-Hydroxy-3-oxopropanoate (R01394, EC 5.3.1.22). Catalysed by hydroxypyruvate isomerase: hyi (108271786).
- D-Glycerate => 2-Phospho-D-glycerate. D-Glycerate + ATP <=> 2-Phospho-D-glycerate + ADP (R08572, EC 2.7.1.165). Catalysed by glycerate 2-kinase: glyctk (108272291).
- Acetate => Acetyl-CoA. ATP + Acetate + CoA <=> AMP + Diphosphate + Acetyl-CoA (R00235, EC 6.2.1.1). Catalysed by acetyl-CoA synthetase: acss1 (108270319), acss2 (108275776), acss2l (108280639).
- 4-Hydroxy-2-oxoglutarate <=> Pyruvate + Glyoxylate (R00470, EC 4.1.3.16). Catalysed by 4-hydroxy-2-oxoglutarate aldolase: hoga1 (108259603).
- N-Formylderivatives => Formate. L-Formylkynurenine + H2O <=> Formate + L-Kynurenine (R01959, EC 3.5.1.9). Catalysed by arylformamidase: afmid (108271030).

Name of this pathway: Glyoxylate and dicarboxylate metabolism - Ictalurus punctatus (channel catfish)
KEGG pathway ipu00630
Class: Metabolism > Carbohydrate metabolism

Modules complete in this genome
- Propanoyl-CoA metabolism, propanoyl-CoA => succinyl-CoA (M00741)
- Glycine cleavage system (M00621)
